Spermidine biosynthesis in Alicycliphilus denitrificans K601

Class: Amine and polyamine biosynthesis. Proteins placed by automatic annotation (unreviewed entries).

Sub-pathway: spermidine from putrescine
Step 1 of 1: spermidine synthase (EC 2.5.1.16). Genes: speE (Alide2_4686, F4GBR5)
  S-adenosyl 3-(methylsulfanyl)propylamine + putrescine = S-methyl-5'-thioadenosine + spermidine + H(+) [RHEA:12721]
Step 1 of 1: spermidine synthase (EC 2.5.1.16); thermospermine synthase (EC 2.5.1.79). Genes: speE (Alide2_0816, F4G7S8)
  S-adenosyl 3-(methylsulfanyl)propylamine + putrescine = S-methyl-5'-thioadenosine + spermidine + H(+) [RHEA:12721]
  S-adenosyl 3-(methylsulfanyl)propylamine + spermidine = thermospermine + S-methyl-5'-thioadenosine + H(+) [RHEA:30515]
